Organism: Microvirga mediterraneensis. Proteins placed by automatic annotation (unreviewed entries).

Sub-pathway: isocitrate from oxaloacetate
Step 1 of 2: citrate synthase (unknown stereospecificity) (EC 2.3.3.16); citrate (Si)-synthase (EC 2.3.3.1). Genes: gltA (H0S73_14360, A0A838BQU9)
  oxaloacetate + acetyl-CoA + H2O = citrate + CoA + H(+) [RHEA:16845]
Step 2 of 2: aconitate hydratase (EC 4.2.1.3); 2-methylisocitrate dehydratase (EC 4.2.1.99). Genes: acnA (H0S73_03745, A0A838BKG6)
  citrate = D-threo-isocitrate [RHEA:10336]
  (2S,3R)-3-hydroxybutane-1,2,3-tricarboxylate = 2-methyl-cis-aconitate + H2O [RHEA:17941]

Sub-pathway: succinate from succinyl-CoA (ligase route)
Step 1 of 1: succinate--CoA ligase (ADP-forming) (EC 6.2.1.5); succinate--CoA ligase (GDP-forming) (EC 6.2.1.4). Genes: sucD (H0S73_02450, A0A838BHG9)
  succinate + ATP + CoA = succinyl-CoA + ADP + phosphate [RHEA:17661]
  GTP + succinate + CoA = succinyl-CoA + GDP + phosphate [RHEA:22120]
Step 1 of 1: succinate--CoA ligase (ADP-forming) (EC 6.2.1.5); succinate--CoA ligase (GDP-forming) (EC 6.2.1.4); malate--CoA ligase (EC 6.2.1.9). Genes: sucC (H0S73_02455, A0A838BIR1)
  succinate + ATP + CoA = succinyl-CoA + ADP + phosphate [RHEA:17661]
  GTP + succinate + CoA = succinyl-CoA + GDP + phosphate [RHEA:22120]
  (S)-malate + ATP + CoA = (S)-malyl-CoA + ADP + phosphate [RHEA:26193]

Sub-pathway: fumarate from succinate (eukaryal route)
Step 1 of 1: succinate dehydrogenase (EC 1.3.5.1). Genes: H0S73_02495 (A0A838BHH7), H0S73_02490 (A0A838BKI0)
  a quinone + succinate = fumarate + a quinol [RHEA:40523]

Sub-pathway: (S)-malate from fumarate
Step 1 of 1: fumarate hydratase (EC 4.2.1.2). Genes: fumC (H0S73_09560, A0A838BNC4)
  (S)-malate = fumarate + H2O [RHEA:12460]

Not placed at a step:
Other members. Genes: sdhD (H0S73_02500, A0A838BHH9), H0S73_19245 (A0A838BRR6), H0S73_19240 (A0A838BUU1)

Pathway: tricarboxylic acid cycle (carbohydrate metabolism) in Microvirga mediterraneensis.
